One subsystem of EMBL GEMs Rhodococcus jostii RHA1, a genome-scale metabolic model of Rhodococcus jostii RHA1: 14 reactions and 9 genes.
The model file names no subsystems; reactions are grouped by the subsystem or pathway that their identifiers have in BiGG, VMH, KEGG or MetaCyc, so a group may be only a fragment of its pathway.

1. Aldehyde dehydrogenase  propanal  NAD
   H2O + Nicotinamide adenine dinucleotide + Propanal → 2 H+ + Nicotinamide adenine dinucleotide - reduced + Propionate (n-C3:0)  (cytosol)
   Genes: WP_050787522.1

2. Aldehyde dehydrogenase  aminoacetaldehyde  NAD
   H2O + Nicotinamide adenine dinucleotide + Aminoacetaldehyde → Glycine + H+ + Nicotinamide adenine dinucleotide - reduced  (cytosol)
   Genes: WP_050787522.1

3. Aldehyde dehydrogenase  hexanal  NAD, EC 1.2.1.3, 1.2.1.36, 1.2.1.48
   H2O + Nicotinamide adenine dinucleotide + Hexanal → 2 H+ + Hexanoate (n-C6:0) + Nicotinamide adenine dinucleotide - reduced  (cytosol)
   Genes: WP_050787522.1

4. Arabinose reductase, EC 1.1.1.2, 1.1.1.21
   L-Arabinose + H+ + Nicotinamide adenine dinucleotide phosphate - reduced ⇌ Nicotinamide adenine dinucleotide phosphate + L Arabinitol  (cytosol)
   Genes: WP_011596957.1 or WP_050787371.1

5. Beta glucosidase  cellobiose, EC 3.2.1.21, 3.2.1.74
   H2O + Cellobiose → 2 D-Glucose  (extracellular space)
   Genes: WP_011594188.1

6. Beta glucosidase  methyl alpha D glucoside, EC 3.2.1.21
   H2O + Alpha Methyl D glucoside → D-Glucose + Methanol  (extracellular space)
   Genes: WP_011594188.1

7. Beta glucosidase, EC 3.2.1.21
   H2O + Beta Methylglucoside → D-Glucose + Methanol  (extracellular space)
   Genes: WP_011594188.1

8. FORAMD, EC 3.5.1.49
   H2O + Formamide → Formate + Ammonium  (cytosol)
   Genes: WP_011596458.1 or WP_011597114.1

9. Glucarate dehydratase, EC 4.2.1.40
   D-Glucarate → H2O + 5 Dehydro 4 deoxy D glucarate  (cytosol)
   Genes: WP_011596472.1

10. 5 dehydro 4 deoxyglucarate aldolase, EC 4.1.2.20
   5 Dehydro 4 deoxy D glucarate → Pyruvate + 2 Hydroxy 3 oxopropanoate  (cytosol)

11. 2 hydroxy 3 oxopropionate reductase  NAD, EC 1.1.1, 1.1.1.60
   (R)-Glycerate + Nicotinamide adenine dinucleotide ⇌ H+ + Nicotinamide adenine dinucleotide - reduced + 2 Hydroxy 3 oxopropanoate  (cytosol)

12. Glyoxalate carboligase, EC 4.1.1.47
   2 Glyoxylate + H+ → CO2 + 2 Hydroxy 3 oxopropanoate  (cytosol)
   Genes: WP_007296731.1

13. B phosphoglucomutase, EC 5.4.2.6
   Beta D glucose 6 phosphate ⇌ Beta D Glucose 1 phosphate  (cytosol)

14. Tartrate decarboxylase, EC 4.1.1.73
   H+ + L-tartrate → CO2 + (R)-Glycerate  (cytosol)
   Genes: WP_011597117.1

Genes: WP_050787522.1, WP_011596957.1, WP_050787371.1, WP_011594188.1, WP_011596458.1, WP_011597114.1, WP_011596472.1, WP_007296731.1, WP_011597117.1

Subsystem: Carbohydrates and related molecules